MapMan bin: Protein modification > lipidation > glycophosphatidylinositol (GPI) anchor addition > GPI transamidase complex > component GAA1
Species: Marchantia polymorpha
Database: MapMan bin assignment (MapMan store resource 538)
Identifier: 18.3.4.2.5
Parent bin: Protein modification > lipidation > glycophosphatidylinositol (GPI) anchor addition > GPI transamidase complex

Genes assigned to this bin (1):
- mapoly0008s0195
